MapMan bin: Phytohormones > brassinosteroid
Species: Chondrus crispus
Database: MapMan bin assignment (Mercator4 X4, Ensembl Plants 39)
Identifier: 11.3
Parent bin: Phytohormones
Child terms with annotated genes: Phytohormones > brassinosteroid > perception and signal transduction (2)

Phytohormones > brassinosteroid > perception and signal transduction (2):
- CHC_T00005938001 (hypothetical protein)
- CHC_T00005974001 (hypothetical protein)
